Organism: Oropetium thomaeum
Source: MapMan bin assignment (PLAZA 5.0)

Genes assigned to this bin (2):
- Ot_Chr10_g21852
- Ot_Chr1_g18940

MapMan bin: Protein modification > targeting peptide maturation > mitochondrion > preprotein processing peptidase (ICP55)
Identifier: 18.11.2.3
Parent bin: Protein modification > targeting peptide maturation > mitochondrion
